Pathway: MAPK signaling pathway - yeast - Puccinia striiformis f. sp. tritici (wheat yellow rust fungus)
KEGG pathway pstr04011
Organism: Puccinia striiformis f. sp. tritici (wheat yellow rust fungus) (Eukaryotes > Fungi > Basidiomycetes > Pucciniomycetes)
Derived from the reference map by orthology, which does not show that the pathway is active here.
Class: Environmental Information Processing > Signal transduction

Interactions and regulation (reference wiring, genes placed by orthology):
- Key: -> activation, -| inhibition, => induced expression, =| repressed expression, --- binding, -+- dissociation, ..> indirect effect, -/- lost interaction, ... state change.
- Pst134EA_007124 [CSNK1] group (Pst134EA_007124 [CSNK1], Pst134EA_013418 [CSNK1], Pst134EA_013419 [CSNK1], Pst134EA_013435 [CSNK1], Pst134EA_032186 [CSNK1]) -| Pst134EA_017715 [STE3] (phosphorylation)
- Pst134EA_013468 [NEDD4] -| Pst134EA_017715 [STE3] (ubiquitination)
- Pst134EA_001170 [BEM1] group (Pst134EA_001170 [BEM1], Pst134EA_024101 [BEM1], Pst134EA_026836 [BEM1], Pst134EA_026837 [BEM1]) --- Pst134EA_013757 [CDC42]; the complex of Pst134EA_025948 [PAK1] + Pst134EA_017975 [CLA4]/Pst134EA_019653 [CLA4]
- Pst134EA_013757 [CDC42] -> the complex of Pst134EA_025948 [PAK1] + Pst134EA_017975 [CLA4]/Pst134EA_019653 [CLA4]
- Pst134EA_025948 [PAK1] -> Pst134EA_019249 [STE11] (phosphorylation)
- Pst134EA_019249 [STE11] -> Pst134EA_003502 [STE7] (phosphorylation)
- Pst134EA_003502 [STE7] -> Pst134EA_004842 [ERK] group (Pst134EA_004842 [ERK], Pst134EA_005117 [ERK], Pst134EA_028956 [ERK], Pst134EA_028959 [ERK], Pst134EA_032510 [ERK]) (phosphorylation)
- Pst134EA_004842 [ERK] group -> Pst134EA_017974 [STE12] (phosphorylation)
- Pst134EA_005138 [STE50] --- Pst134EA_019249 [STE11]
- Pst134EA_013786 [PTP2_3] -| Pst134EA_004842 [ERK] group (dephosphorylation)
- Pst134EA_007074 [GNB1] -> the complex of Pst134EA_025948 [PAK1] + Pst134EA_017975 [CLA4]/Pst134EA_019653 [CLA4]
- Pst134EA_003100 [ROM1_2] -> Pst134EA_003509 [RHOA]
- Pst134EA_003509 [RHOA] -> Pst134EA_003164 [PRKCA]
- Pst134EA_013757 [CDC42] -> the complex of Pst134EA_017975 [CLA4]/Pst134EA_019653 [CLA4] + Pst134EA_025948 [PAK1]
- Pst134EA_013757 [CDC42] --- Pst134EA_005138 [STE50]
- the complex of Pst134EA_017975 [CLA4]/Pst134EA_019653 [CLA4] + Pst134EA_025948 [PAK1] -> Pst134EA_019249 [STE11] (phosphorylation)
- Pst134EA_013757 [CDC42] -> Pst134EA_025948 [PAK1]
- Pst134EA_005138 [STE50] -> Pst134EA_019249 [STE11]

Genes:
- Pst134EA_017715: hypothetical protein [K04627]
- Pst134EA_007124: hypothetical protein [K02218; EC 2.7.11.1]
- Pst134EA_013418: hypothetical protein [K02218; EC 2.7.11.1]
- Pst134EA_013419: hypothetical protein [K02218; EC 2.7.11.1]
- Pst134EA_013435: hypothetical protein [K02218; EC 2.7.11.1]
- Pst134EA_032186: uncharacterized protein [K02218; EC 2.7.11.1]
- Pst134EA_013468: hypothetical protein [K10591; EC 2.3.2.26]
- Pst134EA_007074: hypothetical protein [K04536]
- Pst134EA_002744: hypothetical protein [K19838]
- Pst134EA_013757: hypothetical protein [K04393]
- Pst134EA_001170: hypothetical protein [K11237]
- Pst134EA_024101: hypothetical protein [K11237]
- Pst134EA_026836: hypothetical protein [K11237]
- Pst134EA_026837: hypothetical protein [K11237]
- Pst134EA_025948: hypothetical protein [K04409; EC 2.7.11.1]
- Pst134EA_017975: hypothetical protein [K19833; EC 2.7.11.1]
- Pst134EA_019653: hypothetical protein [K19833; EC 2.7.11.1]
- Pst134EA_019249: hypothetical protein [K11228; EC 2.7.11.25]
- Pst134EA_005138: hypothetical protein [K19841]
- Pst134EA_003502: hypothetical protein [K11226; EC 2.7.12.2]
- Pst134EA_004842: hypothetical protein [K04371; EC 2.7.11.24]
- Pst134EA_005117: hypothetical protein [K04371; EC 2.7.11.24]
- Pst134EA_028956: hypothetical protein [K04371; EC 2.7.11.24]
- Pst134EA_028959: hypothetical protein [K04371; EC 2.7.11.24]
- Pst134EA_032510: uncharacterized protein [K04371; EC 2.7.11.24]
- Pst134EA_013786: hypothetical protein [K19806; EC 3.1.3.48]
- Pst134EA_017974: hypothetical protein [K11215]
- Pst134EA_006963: hypothetical protein [K04563; EC 2.7.11.22]
- Pst134EA_003100: hypothetical protein [K19842]
- Pst134EA_015512: hypothetical protein [K00888; EC 2.7.1.67]
- Pst134EA_004769: hypothetical protein [K00889; EC 2.7.1.68]
- Pst134EA_003509: hypothetical protein [K04513]
- Pst134EA_003164: hypothetical protein [K02677; EC 2.7.11.13]
